Lysine metabolism in Bacteroides sp 1 1 6
Subsystem of AGORA2 Bacteroides sp 1 1 6, a genome-scale metabolic model of Bacteroides sp 1 1 6, version 2.01. It holds 10 reactions and 12 genes.

1. 4-hydroxy-tetrahydrodipicolinate synthase
   L-Aspartate 4-semialdehyde + Pyruvate <=> 4-hydroxy-tetrahydrodipicolinate + H2O + H+  (cytosol)
   Genes: 469586.3.1481.peg or 469586.3.584.peg

2. 4-hydroxy-tetrahydrodipicolinate reductase
   4-hydroxy-tetrahydrodipicolinate + H+ + NADH <=> H2O + NAD+ + 2,3,4,5-Tetrahydrodipicolinate  (cytosol)
   Genes: 469586.3.1775.peg

3. L,L-diaminopimelate aminotransferase, EC 2.6.1.83
   LL-2,6-Diaminoheptanedioate + 2-Oxoglutarate <=> L-glutamate + H2O + H+ + 2,3,4,5-Tetrahydrodipicolinate  (cytosol)
   Genes: 469586.3.peg.998

4. N-acetyl-L,L-diaminopimelate deacetylase, EC 3.5.1.47
   H2O + N6-Acetyl-LL-2,6-diaminoheptanedioate <=> LL-2,6-Diaminoheptanedioate + Acetate  (cytosol)
   Genes: 469586.3.997_17.peg

5. diaminopimelate epimerase, EC 5.1.1.7
   LL-2,6-Diaminoheptanedioate <=> meso-2,6-Diaminoheptanedioate  (cytosol)
   Genes: 469586.3.3173.peg

6. diaminopimelate decarboxylase, EC 4.1.1.20
   meso-2,6-Diaminoheptanedioate + H+ => CO2 + L-lysine  (cytosol)
   Genes: 469586.3.peg.4412

7. Lysine 2,3-aminomutase (EC 5.4.3.2)
   L-lysine <=> (3S)-3,6-Diaminohexanoate  (cytosol)
   Genes: 469586.3.peg.2684

8. dihydrodipicolinate synthase, EC 4.3.3.7
   L-Aspartate 4-semialdehyde + Pyruvate => 2,3-Dihydrodipicolinate + 2 H2O + H+  (cytosol)
   Genes: 469586.3.peg.1481 or 469586.3.peg.584

9. dihydrodipicolinate reductase (NADPH), EC 1.3.1.26
   2,3-Dihydrodipicolinate + H+ + NADPH => NADP+ + 2,3,4,5-Tetrahydrodipicolinate  (cytosol)
   Genes: 469586.3.peg.1775

10. L-2-Amino-6-oxopimelate conversion to 2,3,4,5-Tetrahydrodipicolinate (spontaneous)
   L-2-Amino-6-oxopimelate => H2O + H+ + 2,3,4,5-Tetrahydrodipicolinate  (cytosol)
   Genes: 469586.3.998_12.peg